One subsystem of AGORA2 Schwartzia succinivorans DSM 10502, a genome-scale metabolic model of Schwartzia succinivorans DSM 10502, version 2.01: 5 reactions and 5 genes.

- Acetoacetate + ATP + CoA -> Acetoacetyl-CoA + AMP + Diphosphate in the cytosol. Acetoacetyl Coenzyme A:Acetate Coa-Transferase (EC 6.2.1.16), encoded by unknown gene and (BUA83_RS11215 or BUA83_RS09560 or BUA83_RS07690).
- Succinyl-CoA <-> (R)-methylmalonyl-CoA(5-) in the cytosol. Methylmalonyl-CoA mutase (EC 5.4.99.2), encoded by BUA83_RS03105.
- (R)-methylmalonyl-CoA(5-) <-> (S)-methylmalonyl-CoA(5-) in the cytosol. methylmalonyl-CoA epimerase (EC 5.1.99.1), encoded by BUA83_RS03120.
- phosphate + Propanoyl-CoA -> CoA + Propanoyl phosphate in the cytosol. Phosphate acetyltransferase (EC 2.3.1.8), no gene assigned.
- ADP + Propanoyl phosphate <-> ATP + Propionate in the cytosol. Propionate kinase (EC 2.7.2.1), no gene assigned.

Genes: BUA83_RS11215, BUA83_RS09560, BUA83_RS07690, BUA83_RS03120, BUA83_RS03105

Subsystem: Propanoate metabolism